L-methionine biosynthesis via salvage pathway in Enterococcus ureilyticus

Class: Amino-acid biosynthesis. Proteins placed by automatic annotation (unreviewed entries).

Sub-pathway: S-methyl-5-thio-alpha-D-ribose 1-phosphate from S-methyl-5'-thioadenosine (hydrolase route)
Step 1 of 2: adenosylhomocysteine nucleosidase (EC 3.2.2.9); methylthioadenosine nucleosidase (EC 3.2.2.16). Genes: mtnN (BCR24_14165, A0A1E5HDW9)
  S-methyl-5'-thioadenosine + H2O = 5-(methylsulfanyl)-D-ribose + adenine [RHEA:13617]
  5'-deoxyadenosine + H2O = 5-deoxy-D-ribose + adenine [RHEA:29859]
  S-adenosyl-L-homocysteine + H2O = S-(5-deoxy-D-ribos-5-yl)-L-homocysteine + adenine [RHEA:17805]

Not placed at a step:
Other members. Genes: BCR24_07170 (A0A1E5H9N2)
